Target: Atg7
Organism: Rattus norvegicus (translated from human by orthology)
Evidence: text mining, prediction, high-throughput screens or automatic expansion of pathway diagrams; not curated as such by hand
Identifier: A0A8I6G565

Text-mined or predicted regulation:
- Transcription factors without a cited paper, each regulates transcription of Atg7: A0A8I5ZMQ8, A6IHU9, A6KC47, E2f4, Egr1, Esr1, Ets1, Fos, Foxa1, Gata2, Gata3, Hnf4a, Mitf, Runx1, Tfap2c [PAZAR, DoRothEA confidence D]; A6JIQ4, Irf9, Mafb [ReMap, DoRothEA confidence D]; Cebpb [ENCODE-proximal]; Spi1 [ARACNe-GTEx, PAZAR, DoRothEA confidence D]